28113.3 (emmamglass/ProbioticsAndWomensHealth): Phenylalanine, tyrosine and tryptophan biosynthesis
Organism: Prevotella heparinolytica
18 reactions and 20 genes.
The model file names no subsystems; reactions are grouped by the subsystem or pathway that their identifiers have in BiGG, VMH, KEGG or MetaCyc, so a group may be only a fragment of its pathway.
Identifiers like bhf:C3V43_13985 are KEGG genes, often of other species, which seem to stand in for this genome's matching genes.

1. Shikimate 5-Dehydrogenase, EC 1.1.1.25, 1.1.1.282
   Shikimate + NADP <-> 3-Dehydroshikimate + NADPH + H+  (cytosol)
   Genes: bhf:C3V43_13985

2. 3-DEHYDROQUINATE-DEHYDRATASE-RXN, EC 4.2.1.10
   5-Dehydroquinate <-> H2O + 3-Dehydroshikimate  (cytosol)
   Genes: bhf:C3V43_09360

3. 3-Dehydroquinate-Synthase-Rxn.D, EC 4.2.3.4
   DAHP -> 5-Dehydroquinate + Phosphate  (cytosol)
   Genes: bhf:C3V43_00395

4. L-arogenate:2-oxoglutarate aminotransferase, EC 2.6.1.57, 2.6.1.78
   Pretyrosine + Oxaloacetate <-> L-Aspartate + Prephenate  (cytosol)
   Genes: mdv:C5Q96_00430

5. Prephenate Dehydrogenase, EC 1.3.1.12
   Prephenate + NAD -> p-hydroxyphenylpyruvate + NADH + CO2  (cytosol)
   Genes: pfus:ADJ77_03710

6. Prephenate Dehydratase, EC 4.2.1.51, 4.2.1.91
   H+ + Prephenate -> H2O + CO2 + Phenylpyruvate  (cytosol)
   Genes: bhf:C3V43_06125

7. ATP:shikimate 3-phosphotransferase, EC 2.7.1.71
   ATP + Shikimate <-> ADP + H+ + 3-phosphoshikimate  (cytosol)
   Genes: bhf:C3V43_10155

8. 3-Phosphoshikimate 1-Carboxyvinyltransferase, EC 2.5.1.19
   3-phosphoshikimate + Phosphoenolpyruvate -> Phosphate + 5-O--1-Carboxyvinyl-3-phosphoshikimate  (cytosol)
   Genes: elt:FGE20_03965 or bhf:C3V43_06025

9. Chorismate Synthase, EC 4.2.3.5
   5-O--1-Carboxyvinyl-3-phosphoshikimate -> Chorismate + Phosphate  (cytosol)
   Genes: bhf:C3V43_05895

10. ANS, EC 4.1.3.27
   L-Glutamine + Chorismate -> Pyruvate + L-Glutamate + H+ + Anthranilate  (cytosol)
   Genes: bhf:C3V43_02780 or bhf:C3V43_02785

11. ANPRT, EC 2.4.2.18
   Anthranilate + PRPP -> N-5-phosphoribosyl-anthranilate + PPi + H+  (cytosol)
   Genes: bhf:C3V43_02775 or daa:AKL17_1428

12. Pra Isomerase, EC 5.3.1.24
   N-5-phosphoribosyl-anthranilate <-> 1-(2-carboxyphenylamino)-1-deoxyribulose 5-phosphate  (cytosol)
   Genes: bhf:C3V43_02765

13. 1-(2-Carboxyphenylamino)-1-deoxy-D-ribulose-5-phosphate, EC 4.1.1.48
   1-(2-carboxyphenylamino)-1-deoxyribulose 5-phosphate + H+ -> H2O + CO2 + Indoleglycerol phosphate  (cytosol)
   Genes: bhf:C3V43_02770

14. (1S,2R)-1-C-(Indol-3-Yl)Glycerol 3-Phosphate D-Glyceraldehyde-3-Phosphate-Lyase, EC 4.1.2.8, 4.2.1.20
   Indoleglycerol phosphate <-> indol + Glyceraldehyde3-phosphate  (cytosol)
   Genes: bhf:C3V43_03195 or bhf:C3V43_02760 or bhf:C3V43_02790

15. L-Serine hydro-lyase (adding indoleglycerol-phosphate), EC 4.2.1.122, 4.2.1.20
   L-Serine + indol -> L-Tryptophan + H2O  (cytosol)
   Genes: bhf:C3V43_03195 or bhf:C3V43_02760 or bhf:C3V43_02790

16. Chorismate Pyruvate-Lyase (Amino-Accepting; Anthranilate-Forming), EC 4.1.3.27
   NH3 + Chorismate -> H2O + Pyruvate + H+ + Anthranilate  (cytosol)
   Genes: bhf:C3V43_02780 or bhf:C3V43_02785

17. Chorismate Mutase, EC 5.4.99.5
   Chorismate -> Prephenate  (cytosol)
   Genes: bhf:C3V43_06135

18. L-Arogenate hydro-lyase (decarboxylating), EC 4.2.1.51, 4.2.1.91
   H+ + Pretyrosine -> H2O + CO2 + L-Phenylalanine  (cytosol)
   Genes: bhf:C3V43_06125

Genes: bhf:C3V43_05895, bhf:C3V43_03195, bhf:C3V43_02760, bhf:C3V43_02790, bhf:C3V43_02775, daa:AKL17_1428, elt:FGE20_03965, bhf:C3V43_06025, pfus:ADJ77_03710, bhf:C3V43_13985, bhf:C3V43_02770, bhf:C3V43_00395, mdv:C5Q96_00430, bhf:C3V43_02765, bhf:C3V43_10155, bhf:C3V43_09360, bhf:C3V43_02780, bhf:C3V43_02785, bhf:C3V43_06125, bhf:C3V43_06135